UDP-alpha-D-glucuronate biosynthesis in Melaminivora suipulveris

Class: Nucleotide-sugar biosynthesis. Proteins placed by automatic annotation (unreviewed entries).

Sub-pathway: UDP-alpha-D-glucuronate from UDP-alpha-D-glucose
Step 1 of 1: UDP-glucose 6-dehydrogenase (EC 1.1.1.22). Genes: C6568_03045 (A0A2R3Q9A1)
  UDP-alpha-D-glucose + 2 NAD(+) + H2O = UDP-alpha-D-glucuronate + 2 NADH + 3 H(+) [RHEA:23596]
